Porphyrin metabolism - Pseudomonas juntendi
KEGG pathway pju00860
Organism: Pseudomonas juntendi (Prokaryotes > Bacteria > other Gammaproteobacteria > Pseudomonas)
Genes are placed on KEGG's reference pathway by orthology. The organism may not use every step.
Class: Metabolism > Metabolism of cofactors and vitamins

Porphyrins are a group of chemical compounds with the backbone ring structure consisting of four linked pyrrole units. Metal complexes of porphyrins, as well as those of corrinoids with the one-carbon shorter ring structure, play important biological roles. They include iron-containing heme, magnesium-containing chlorophyll, nickel-containing coenzyme F430 and cobalt-containing cobamide (such as vitamin B12 coenzyme) as shown in this map.

## Heme biosynthesis, plants and bacteria, glutamate => heme (module M00121, complete in this genome)
1. L-Glutamate => L-Glutamyl-tRNA(Glu). tRNA(Glu) + L-Glutamate + ATP <=> L-Glutamyl-tRNA(Glu) + Diphosphate + AMP (R05578, EC 6.1.1.17). Catalysed by glutamyl-tRNA synthetase: gltX (L1P09_18365).
2. L-Glutamyl-tRNA(Glu) => (S)-4-Amino-5-oxopentanoate. L-Glutamyl-tRNA(Glu) + NADPH + H+ <=> (S)-4-Amino-5-oxopentanoate + tRNA(Glu) + NADP+ (R04109, EC 1.2.1.70). Catalysed by glutamyl-tRNA reductase: hemA (L1P09_03520).
3. (S)-4-Amino-5-oxopentanoate => 5-Aminolevulinate. 5-Aminolevulinate <=> (S)-4-Amino-5-oxopentanoate (R02272, EC 5.4.3.8). Catalysed by glutamate-1-semialdehyde 2,1-aminomutase: hemL (L1P09_22090).
4. 5-Aminolevulinate => Porphobilinogen. 2 5-Aminolevulinate <=> Porphobilinogen + 2 H2O (R00036, EC 4.2.1.24). Catalysed by porphobilinogen synthase: hemB (L1P09_11835).
5. Porphobilinogen => Hydroxymethylbilane. 4 Porphobilinogen + H2O <=> Hydroxymethylbilane + 4 Ammonia (R00084, EC 2.5.1.61). Catalysed by hydroxymethylbilane synthase: hemC (L1P09_00775).
6. Hydroxymethylbilane => Uroporphyrinogen III. Hydroxymethylbilane <=> Uroporphyrinogen III + H2O (R03165, EC 4.2.1.75). Catalysed by uroporphyrinogen-III synthase: L1P09_00780.
7. Uroporphyrinogen III => Coproporphyrinogen III. Uroporphyrinogen III <=> Coproporphyrinogen III + 4 CO2 (R03197, EC 4.1.1.37). Catalysed by uroporphyrinogen decarboxylase: hemE (L1P09_23595).
8. Coproporphyrinogen III => Protoporphyrinogen IX. Coproporphyrinogen III + Oxygen <=> Protoporphyrinogen IX + 2 CO2 + 2 H2O (R03220, EC 1.3.3.3). Catalysed by coproporphyrinogen III oxidase: hemF (L1P09_00150). Alternatively: Coproporphyrinogen III + 2 S-Adenosyl-L-methionine <=> Protoporphyrinogen IX + 2 CO2 + 2 L-Methionine + 2 5'-Deoxyadenosine (R06895, EC 1.3.98.3). Catalysed by oxygen-independent coproporphyrinogen III oxidase: hemN (L1P09_16900).
9. Protoporphyrinogen IX => Protoporphyrin. Protoporphyrinogen IX + 3 Acceptor <=> Protoporphyrin + 3 Reduced acceptor (R12605, EC 1.3.99.-). Catalysed by protoporphyrinogen IX oxidase: hemJ (L1P09_02025).
10. Protoporphyrin => Heme. Protoporphyrin + Fe2+ <=> Heme + 2 H+ (R00310, EC 4.98.1.1). Catalysed by protoporphyrin/coproporphyrin ferrochelatase: hemH (L1P09_03580).

## Cobalamin biosynthesis, cobyrinate a,c-diamide => cobalamin (module M00122, complete in this genome)
1. Cob(II)yrinate a,c diamide => Adenosyl cobyrinate a,c diamide. 2 ATP + 2 Cob(II)yrinate a,c diamide + [Reduced NADPH---hemoprotein reductase] <=> 2 Triphosphate + 2 Adenosyl cobyrinate a,c diamide + [Oxidized NADPH---hemoprotein reductase] (R12184, EC 2.5.1.17). Catalysed by cob(I)alamin adenosyltransferase: L1P09_20555; cob(I)alamin adenosyltransferase: cobO (L1P09_05625).
2. Adenosyl cobyrinate a,c diamide => Adenosyl cobyrinate hexaamide. Adenosyl cobyrinate a,c diamide + 4 L-Glutamine + 4 ATP + 4 H2O <=> Adenosyl cobyrinate hexaamide + 4 L-Glutamate + 4 Orthophosphate + 4 ADP (R05225, EC 6.3.5.10). Catalysed by adenosylcobyric acid synthase: L1P09_05650.
3. Adenosyl cobyrinate hexaamide => Adenosyl cobinamide. ATP + Adenosyl cobyrinate hexaamide + (R)-1-Aminopropan-2-ol <=> ADP + Orthophosphate + Adenosyl cobinamide (R07302, EC 6.3.1.10). Catalysed by cobalamin biosynthesis protein CobC: cobD (L1P09_05645); adenosylcobinamide-phosphate synthase: cbiB (L1P09_05640).
4. Adenosyl cobinamide => Adenosyl cobinamide phosphate. Adenosyl cobinamide + ATP <=> Adenosyl cobinamide phosphate + ADP (R05221, EC 2.7.1.156). Catalysed by adenosylcobinamide kinase / adenosylcobinamide-phosphate guanylyltransferase: cobU (L1P09_05655). Alternatively: Adenosyl cobinamide + GTP <=> Adenosyl cobinamide phosphate + GDP (R06558, EC 2.7.1.156). Catalysed by adenosylcobinamide kinase / adenosylcobinamide-phosphate guanylyltransferase: cobU.
  Alternative to steps 3-4: Adenosyl cobyrinate hexaamide => Adenosyl cobinamide phosphate. Adenosyl cobyrinate hexaamide + D-1-Aminopropan-2-ol O-phosphate + ATP <=> Adenosyl cobinamide phosphate + ADP + Orthophosphate (R06529, EC 6.3.1.10). Catalysed by cobalamin biosynthesis protein CobC: cobD; adenosylcobinamide-phosphate synthase: cbiB.
5. Adenosyl cobinamide phosphate => Adenosine-GDP-cobinamide. Adenosyl cobinamide phosphate + GTP <=> Adenosine-GDP-cobinamide + Diphosphate (R05222, EC 2.7.7.62). Catalysed by adenosylcobinamide kinase / adenosylcobinamide-phosphate guanylyltransferase: cobU.
6. New starting compound: Dimethylbenzimidazole => N1-(5-Phospho-alpha-D-ribosyl)-5,6-dimethylbenzimidazole. Nicotinate D-ribonucleotide + Dimethylbenzimidazole <=> Nicotinate + N1-(5-Phospho-alpha-D-ribosyl)-5,6-dimethylbenzimidazole + H+ (R04148, EC 2.4.2.21). Catalysed by nicotinate-nucleotide--dimethylbenzimidazole phosphoribosyltransferase: cobT (L1P09_05660).
7. N1-(5-Phospho-alpha-D-ribosyl)-5,6-dimethylbenzimidazole => alpha-Ribazole. N1-(5-Phospho-alpha-D-ribosyl)-5,6-dimethylbenzimidazole + H2O <=> alpha-Ribazole + Orthophosphate (R04594, EC 3.1.3.73). Catalysed by alpha-ribazole phosphatase: L1P09_05665.
8. Adenosine-GDP-cobinamide + alpha-Ribazole => Cobamide coenzyme. Cobamide coenzyme + GMP <=> Adenosine-GDP-cobinamide + alpha-Ribazole (R05223, EC 2.7.8.26). Catalysed by adenosylcobinamide-GDP ribazoletransferase: L1P09_05670.

## Siroheme biosynthesis, glutamyl-tRNA => siroheme (module M00846, complete in this genome)
1. L-Glutamyl-tRNA(Glu) => (S)-4-Amino-5-oxopentanoate. Reaction R04109 (hemA), as in step 2 of module M00121.
2. (S)-4-Amino-5-oxopentanoate => 5-Aminolevulinate. Reaction R02272 (hemL), as in step 3 of module M00121.
3. 5-Aminolevulinate => Porphobilinogen. Reaction R00036 (hemB), as in step 4 of module M00121.
4. Porphobilinogen => Hydroxymethylbilane. Reaction R00084 (hemC), as in step 5 of module M00121.
5. Hydroxymethylbilane => Uroporphyrinogen III. Reaction R03165 (L1P09_00780), as in step 6 of module M00121.
6. Uroporphyrinogen III => Precorrin 2. 2 S-Adenosyl-L-methionine + Uroporphyrinogen III <=> 2 S-Adenosyl-L-homocysteine + Precorrin 2 (R03194, EC 2.1.1.107). Catalysed by uroporphyrin-III C-methyltransferase / precorrin-2 dehydrogenase / sirohydrochlorin ferrochelatase: cysG (L1P09_16150); uroporphyrin-III C-methyltransferase: cobA (L1P09_07400); uroporphyrin-III C-methyltransferase: L1P09_00785.
7. Precorrin 2 => Sirohydrochlorin. Precorrin 2 + NAD+ <=> Sirohydrochlorin + NADH + H+ (R03947, EC 1.3.1.76). Catalysed by uroporphyrin-III C-methyltransferase / precorrin-2 dehydrogenase / sirohydrochlorin ferrochelatase: cysG.
8. Sirohydrochlorin => Siroheme. Siroheme + 2 H+ <=> Fe2+ + Sirohydrochlorin (R02864, EC 4.99.1.4). Catalysed by uroporphyrin-III C-methyltransferase / precorrin-2 dehydrogenase / sirohydrochlorin ferrochelatase: cysG.

## Cobalamin biosynthesis, anaerobic, uroporphyrinogen III => sirohydrochlorin => cobyrinate a,c-diamide (module M00924, partly present)
1. Uroporphyrinogen III => Precorrin 2. Reaction R03194 (cysG, cobA, L1P09_00785), as in step 6 of module M00846.
2. Precorrin 2 => Sirohydrochlorin. Reaction R03947 (cysG), as in step 7 of module M00846.
3. Sirohydrochlorin => Cobalt-sirohydrochlorin. Reaction R05807. No gene is listed for this step.
4. Cobalt-sirohydrochlorin => Cobalt-factor III. Cobalt-sirohydrochlorin + S-Adenosyl-L-methionine <=> Cobalt-factor III + S-Adenosyl-L-homocysteine (R05808, EC 2.1.1.151). Catalysed by precorrin-2/cobalt-factor-2 C20-methyltransferase: L1P09_22310.
5. Cobalt-factor III => Cobalt-precorrin 4. S-Adenosyl-L-methionine + Cobalt-factor III + Reduced acceptor <=> S-Adenosyl-L-homocysteine + Cobalt-precorrin 4 + Acceptor (R11580, EC 2.1.1.272). Catalysed by cobalt-precorrin 5A hydrolase / cobalt-factor III methyltransferase / precorrin-3B C17-methyltransferase: cobJ (L1P09_22305).
6. Cobalt-precorrin 4 => Cobalt-precorrin 5A. Cobalt-precorrin 4 + S-Adenosyl-L-methionine <=> Cobalt-precorrin 5A + S-Adenosyl-L-homocysteine (R05810, EC 2.1.1.271). Catalysed by precorrin-4/cobalt-precorrin-4 C11-methyltransferase: cobM (L1P09_12125).
7. Cobalt-precorrin 5A => Cobalt-precorrin 5B. Cobalt-precorrin 5A + H2O <=> Cobalt-precorrin 5B + Acetaldehyde (R07772, EC 3.7.1.12). Catalysed by cobalt-precorrin 5A hydrolase: L1P09_12130; cobalt-precorrin 5A hydrolase / cobalt-factor III methyltransferase / precorrin-3B C17-methyltransferase: cobJ.
8. Cobalt-precorrin 5B => Cobalt-precorrin 6. Cobalt-precorrin 5B + S-Adenosyl-L-methionine <=> Cobalt-precorrin 6 + S-Adenosyl-L-homocysteine (R07773, EC 2.1.1.195). Catalysed by cobalt-precorrin-5B (C1)-methyltransferase: L1P09_22330.
9. Cobalt-precorrin 6 => Cobalt-dihydro-precorrin 6. Cobalt-precorrin 6 + NADH + H+ <=> Cobalt-dihydro-precorrin 6 + NAD+ (R05812, EC 1.3.1.106). Catalysed by precorrin-6A/cobalt-precorrin-6A reductase: L1P09_22335.
10. Cobalt-dihydro-precorrin 6 => Cobalt-precorrin 7. Cobalt-dihydro-precorrin 6 + S-Adenosyl-L-methionine <=> Cobalt-precorrin 7 + S-Adenosyl-L-homocysteine + CO2 (R07774, EC 2.1.1.196). Catalysed by precorrin-6B C5,15-methyltransferase / cobalt-precorrin-6B C5,C15-methyltransferase: cbiE (L1P09_22325).
11. Cobalt-precorrin 7 => Cobalt-precorrin 8. Cobalt-precorrin 7 + S-Adenosyl-L-methionine <=> Cobalt-precorrin 8 + S-Adenosyl-L-homocysteine (R07775, EC 2.1.1.289). Catalysed by precorrin-6B C5,15-methyltransferase / cobalt-precorrin-6B C5,C15-methyltransferase: cbiE.
12. Cobalt-precorrin 8 <=> Cobyrinate (R05814, EC 5.4.99.60). Catalysed by precorrin-8X/cobalt-precorrin-8 methylmutase: L1P09_22315.
13. Cobyrinate => Cob(II)yrinate a,c diamide. Cobyrinate + 2 L-Glutamine + 2 ATP + 2 H2O <=> Cob(II)yrinate a,c diamide + 2 L-Glutamate + 2 ADP + 2 Orthophosphate (R05815, EC 6.3.5.11). Catalysed by cobyrinic acid a,c-diamide synthase: L1P09_05630.

## Cobalamin biosynthesis, aerobic, uroporphyrinogen III => precorrin 2 => cobyrinate a,c-diamide (module M00925, partly present)
1. Uroporphyrinogen III => Precorrin 2. Reaction R03194 (cysG, cobA, L1P09_00785), as in step 6 of module M00846.
2. Precorrin 2 => Precorrin 3A. S-Adenosyl-L-methionine + Precorrin 2 <=> S-Adenosyl-L-homocysteine + Precorrin 3A + H+ (R03948, EC 2.1.1.130). Catalysed by precorrin-2/cobalt-factor-2 C20-methyltransferase: L1P09_22310.
3. Precorrin 3A => Precorrin 3B. Precorrin 3A + Oxygen + NADH + H+ <=> Precorrin 3B + NAD+ + H2O (R05217, EC 1.14.13.83). Catalysed by precorrin-3B synthase: cobG (L1P09_22320).
4. Precorrin 3B => Precorrin 4. S-Adenosyl-L-methionine + Precorrin 3B <=> S-Adenosyl-L-homocysteine + Precorrin 4 (R05180, EC 2.1.1.131). Catalysed by cobalt-precorrin 5A hydrolase / cobalt-factor III methyltransferase / precorrin-3B C17-methyltransferase: cobJ.
5. Precorrin 4 => Precorrin 5. S-Adenosyl-L-methionine + Precorrin 4 <=> S-Adenosyl-L-homocysteine + Precorrin 5 (R05181, EC 2.1.1.133). Catalysed by precorrin-4/cobalt-precorrin-4 C11-methyltransferase: cobM.
6. Precorrin 5 => Precorrin 6X. Precorrin 6X + Acetate + S-Adenosyl-L-homocysteine <=> Precorrin 5 + S-Adenosyl-L-methionine + H2O (R05219, EC 2.1.1.152). Catalysed by precorrin-6A synthase: cobF (L1P09_14675).
7. Precorrin 6X => Precorrin 6Y. Precorrin 6Y + NADP+ <=> Precorrin 6X + NADPH + H+ (R05150, EC 1.3.1.54). Catalysed by precorrin-6A/cobalt-precorrin-6A reductase: L1P09_22335.
8. Precorrin 6Y => Precorrin 8X. 2 S-Adenosyl-L-methionine + Precorrin 6Y <=> 2 S-Adenosyl-L-homocysteine + Precorrin 8X + CO2 (R05149, EC 2.1.1.132). Catalysed by precorrin-6B C5,15-methyltransferase / cobalt-precorrin-6B C5,C15-methyltransferase: cbiE.
9. Precorrin 8X <=> Hydrogenobyrinate (R05177, EC 5.4.99.61). Catalysed by precorrin-8X/cobalt-precorrin-8 methylmutase: L1P09_22315.
10. Hydrogenobyrinate => Hydrogenobyrinate a,c diamide. Hydrogenobyrinate + 2 L-Glutamine + 2 ATP + 2 H2O <=> Hydrogenobyrinate a,c diamide + 2 Orthophosphate + 2 L-Glutamate + 2 ADP (R05224, EC 6.3.5.9). Catalysed by cobyrinic acid a,c-diamide synthase: L1P09_05630.
11. Hydrogenobyrinate a,c diamide => Cob(II)yrinate a,c diamide. Hydrogenobyrinate a,c diamide + Cobalt ion + ATP + H2O <=> Cob(II)yrinate a,c diamide + Orthophosphate + ADP + H+ (R05227, EC 6.6.1.2). Catalysed by cobaltochelatase CobN: cobN (L1P09_13740).

## Further reactions
  Coproporphyrin III => Fe-coproporphyrin III. Fe-coproporphyrin III + 2 H+ <=> Coproporphyrin III + Fe2+ (R11329, EC 4.99.1.9). Catalysed by protoporphyrin/coproporphyrin ferrochelatase: hemH.
  Cob(I)yrinate a,c diamide => Adenosyl cobyrinate a,c diamide. Cob(I)yrinate a,c diamide + ATP <=> Adenosyl cobyrinate a,c diamide + Triphosphate (R05220, EC 2.5.1.17). Catalysed by cob(I)alamin adenosyltransferase: L1P09_20555; cob(I)alamin adenosyltransferase: cobO.
  Uroporphyrinogen I => Coproporphyrinogen I. Uroporphyrinogen I <=> Coproporphyrinogen I + 4 CO2 (R04972, EC 4.1.1.37). Catalysed by uroporphyrinogen decarboxylase: hemE.
  Protoporphyrin => Magnesium protoporphyrin. ATP + Protoporphyrin + Magnesium cation + H2O <=> ADP + Orthophosphate + Magnesium protoporphyrin + 2 H+ (R03877, EC 6.6.1.1). Catalysed by magnesium chelatase subunit I: L1P09_13735.
  Fe2+ => Fe3+. Oxygen + 4 Fe2+ + 4 H+ <=> 4 Fe3+ + 2 H2O (R00078, EC 1.16.3.1). Catalysed by bacterioferritin: bfr (L1P09_02330), bfr (L1P09_19715), L1P09_22445.
  Heme => Heme O. Heme + H2O + trans,trans-Farnesyl diphosphate <=> Heme O + Diphosphate (R07411, EC 2.5.1.141). Catalysed by heme o synthase: cyoE (L1P09_00335), cyoE (L1P09_03915).
  Heme O => Heme A. Heme O + H2O + 2 Acceptor <=> Heme A + 2 Reduced acceptor (R07412, EC 1.17.99.9). Catalysed by heme a synthase: L1P09_00330.
  Heme => Biliverdin-IX-delta + Fe2+. Heme + 3 Reduced acceptor + 3 Oxygen <=> Biliverdin-IX-delta + CO + Fe2+ + 3 Acceptor + 3 H2O (R11816, EC 1.14.99.58). Catalysed by heme oxygenase (biliverdin-IX-beta and delta-forming): L1P09_04625, L1P09_10295; heme oxygenase (biliverdin-IX-beta and delta-forming): L1P09_20505.
  Heme => Biliverdin-IX-beta + Fe2+. Heme + 3 Reduced acceptor + 3 Oxygen <=> Biliverdin-IX-beta + CO + Fe2+ + 3 Acceptor + 3 H2O (R11817, EC 1.14.99.58). Catalysed by heme oxygenase (biliverdin-IX-beta and delta-forming): L1P09_04625, L1P09_10295; heme oxygenase (biliverdin-IX-beta and delta-forming): L1P09_20505.
  Cob(I)alamin => Cobamide coenzyme. ATP + Cob(I)alamin <=> Triphosphate + Cobamide coenzyme (R01492, EC 2.5.1.17). Catalysed by cob(I)alamin adenosyltransferase: L1P09_20555; cob(I)alamin adenosyltransferase: cobO.
  Cobinamide => Adenosyl cobinamide. ATP + Cobinamide <=> Triphosphate + Adenosyl cobinamide (R07268, EC 2.5.1.17). Catalysed by cob(I)alamin adenosyltransferase: L1P09_20555; cob(I)alamin adenosyltransferase: cobO.

## Modules complete in this genome
  Heme biosynthesis, plants and bacteria, glutamate => heme (M00121)
  Cobalamin biosynthesis, cobyrinate a,c-diamide => cobalamin (M00122)
  Siroheme biosynthesis, glutamyl-tRNA => siroheme (M00846)
